A KEGG organism pathway
Organism: Bordetella flabilis (Prokaryotes > Bacteria > Betaproteobacteria > Bordetella)
Projected from a reference pathway through KEGG orthologs, so not all of it need apply to this organism.

Reaction sequence 1:
(1) L-Glutamate => gamma-L-Glutamyl-L-cysteine. ATP + L-Glutamate + L-Cysteine <=> ADP + Orthophosphate + gamma-L-Glutamyl-L-cysteine (R00894, EC 6.3.2.2). Catalysed by glutamate---cysteine ligase: BAU07_23350; glutamate---cysteine ligase / carboxylate-amine ligase: BAU07_24210.
(2) gamma-L-Glutamyl-L-cysteine => Glutathione. ATP + gamma-L-Glutamyl-L-cysteine + Glycine <=> ADP + Orthophosphate + Glutathione (R00497, EC 6.3.2.3). Catalysed by glutathione synthase: BAU07_16760.

Further reactions:
  5-Oxoproline => L-Glutamate. ATP + 5-Oxoproline + 2 H2O <=> ADP + Orthophosphate + L-Glutamate (R00251, EC 3.5.2.9). Catalysed by 5-oxoprolinase (ATP-hydrolysing): BAU07_11710; 5-oxoprolinase (ATP-hydrolysing) subunit A: BAU07_23670.
  NADPH + Glutathione disulfide => NADP+ + Glutathione. 2 Glutathione + NADP+ <=> Glutathione disulfide + NADPH + H+ (R00115, EC 1.8.1.7). Catalysed by glutathione reductase (NADPH): BAU07_12715.
  Glutathione => Glutathione disulfide. Hydrogen peroxide + 2 Glutathione <=> Glutathione disulfide + 2 H2O (R00274, EC 1.11.1.9). Catalysed by glutathione peroxidase: BAU07_11585.
  Glutathione => Cys-Gly + L-Glutamate. Glutathione + H2O <=> Cys-Gly + L-Glutamate (R00494, EC 3.4.19.13). Catalysed by gamma-glutamyltranspeptidase / glutathione hydrolase: BAU07_04535, BAU07_05815, BAU07_07550, BAU07_11350, BAU07_12940, BAU07_14375, BAU07_14775, BAU07_25310.
  Cys-Gly => Glycine + L-Cysteine. Cys-Gly + H2O <=> L-Cysteine + Glycine (R00899, EC 3.4.11.1, 3.4.11.2). Catalysed by leucyl aminopeptidase: BAU07_18155; aminopeptidase N: BAU07_09445.
  Glutathione + L-Amino acid => (5-L-Glutamyl)-L-amino acid + Cys-Gly. Glutathione + L-Amino acid <=> Cys-Gly + (5-L-Glutamyl)-L-amino acid (R01262, EC 2.3.2.2). Catalysed by gamma-glutamyltranspeptidase / glutathione hydrolase: BAU07_04535, BAU07_05815, BAU07_07550, BAU07_11350, BAU07_12940, BAU07_14375, BAU07_14775, BAU07_25310.
  RX + Glutathione => R-S-Glutathione. RX + Glutathione <=> Halide + R-S-Glutathione (R03522, EC 2.5.1.18). Catalysed by glutathione S-transferase: BAU07_02520, BAU07_04530, BAU07_07845, BAU07_07920, BAU07_12685, BAU07_20390, BAU07_21505, BAU07_25375, BAU07_25465.
  R-S-Glutathione => R-S-Cysteinylglycine + L-Glutamate. R-S-Glutathione + H2O <=> R-S-Cysteinylglycine + L-Glutamate (R03916, EC 2.3.2.2). Catalysed by gamma-glutamyltranspeptidase / glutathione hydrolase: BAU07_04535, BAU07_05815, BAU07_07550, BAU07_11350, BAU07_12940, BAU07_14375, BAU07_14775, BAU07_25310.
  R-S-Cysteinylglycine => S-Substituted L-cysteine + Glycine. R-S-Cysteinylglycine + H2O <=> S-Substituted L-cysteine + Glycine (R04951, EC 3.4.11.1, 3.4.11.2). Catalysed by leucyl aminopeptidase: BAU07_18155; aminopeptidase N: BAU07_09445.
  Glutathione <=> Cys-Gly + 5-Oxoproline (R11861, EC 4.3.2.7). Catalysed by glutathione-specific gamma-glutamylcyclotransferase: BAU07_06065, BAU07_21115.
  Glutathione => Glutathione disulfide. 2 Glutathione + ROOH <=> Glutathione disulfide + H2O + ROH (R12578, EC 1.11.1.27). Catalysed by glutathione-dependent peroxiredoxin: BAU07_15535; glutaredoxin/glutathione-dependent peroxiredoxin: BAU07_21905.
  NADP+ => NADPH. Isocitrate + NADP+ <=> 2-Oxoglutarate + CO2 + NADPH + H+ (R00267, EC 1.1.1.42). Catalysed by isocitrate dehydrogenase: BAU07_01290, BAU07_06815.
  NADP+ => NADPH. 6-Phospho-D-gluconate + NADP+ <=> D-Ribulose 5-phosphate + CO2 + NADPH + H+ (R01528, EC 1.1.1.44). Catalysed by 6-phosphogluconate dehydrogenase: BAU07_05545.
  NADP+ => NADPH. beta-D-Glucose 6-phosphate + NADP+ <=> D-Glucono-1,5-lactone 6-phosphate + NADPH + H+ (R02736, EC 1.1.1.363, 1.1.1.49). Catalysed by glucose-6-phosphate 1-dehydrogenase: BAU07_05540.

This pathway is Glutathione metabolism - Bordetella flabilis.
KEGG pathway bfz00480
Class: Metabolism > Metabolism of other amino acids

Modules complete in this genome:
  Glutathione biosynthesis, glutamate => glutathione (M00118)
